A KEGG organism pathway
Organism: Aedoeadaptatus ivorii (Prokaryotes > Bacteria > other Bacillota > Aedoeadaptatus)
Projected from a reference pathway through KEGG orthologs, so not all of it need apply to this organism.

[Reactions]
  L-Tyrosine => L-Tyrosyl-tRNA(Tyr). ATP + L-Tyrosine + tRNA(Tyr) <=> AMP + Diphosphate + L-Tyrosyl-tRNA(Tyr) (R02918, EC 6.1.1.1). Catalysed by tyrosyl-tRNA synthetase: tyrS (NCTC13079_01046).
  L-Alanine => L-Alanyl-tRNA. ATP + L-Alanine + tRNA(Ala) <=> AMP + Diphosphate + L-Alanyl-tRNA (R03038, EC 6.1.1.7). Catalysed by alanyl-tRNA synthetase: alaS (NCTC13079_00920), NCTC13079_00565.
  L-Arginine => L-Arginyl-tRNA(Arg). ATP + L-Arginine + tRNA(Arg) <=> AMP + Diphosphate + L-Arginyl-tRNA(Arg) (R03646, EC 6.1.1.19). Catalysed by arginyl-tRNA synthetase: argS (NCTC13079_00990).
  L-Asparagine => L-Asparaginyl-tRNA(Asn). ATP + L-Asparagine + tRNA(Asn) <=> AMP + Diphosphate + L-Asparaginyl-tRNA(Asn) (R03648, EC 6.1.1.22). Catalysed by asparaginyl-tRNA synthetase: asnS (NCTC13079_00924).
  L-Asparaginyl-tRNA(Asn) => L-Aspartyl-tRNA(Asn). L-Asparaginyl-tRNA(Asn) + L-Glutamate + Orthophosphate + ADP <=> L-Aspartyl-tRNA(Asn) + L-Glutamine + ATP + H2O (R04212, EC 6.3.5.6). Catalysed by aspartyl-tRNA(Asn)/glutamyl-tRNA(Gln) amidotransferase subunit A: gatA (NCTC13079_00954); aspartyl-tRNA(Asn)/glutamyl-tRNA(Gln) amidotransferase subunit B: gatB (NCTC13079_00953); aspartyl-tRNA(Asn)/glutamyl-tRNA(Gln) amidotransferase subunit C: gatC (NCTC13079_00955).
  L-Cysteine => L-Cysteinyl-tRNA(Cys). ATP + L-Cysteine + tRNA(Cys) <=> AMP + Diphosphate + L-Cysteinyl-tRNA(Cys) (R03650, EC 6.1.1.16). Catalysed by cysteinyl-tRNA synthetase: cysS (NCTC13079_01482).
  L-Glutamate => L-Glutamyl-tRNA(Gln). ATP + L-Glutamate + tRNA(Gln) <=> AMP + Diphosphate + L-Glutamyl-tRNA(Gln) (R03651, EC 6.1.1.24). Catalysed by nondiscriminating glutamyl-tRNA synthetase: gltX (NCTC13079_01401).
  Glutaminyl-tRNA => L-Glutamyl-tRNA(Gln). Glutaminyl-tRNA + L-Glutamate + Orthophosphate + ADP <=> L-Glutamyl-tRNA(Gln) + L-Glutamine + ATP + H2O (R03905, EC 6.3.5.7). Catalysed by aspartyl-tRNA(Asn)/glutamyl-tRNA(Gln) amidotransferase subunit A: gatA; aspartyl-tRNA(Asn)/glutamyl-tRNA(Gln) amidotransferase subunit B: gatB; aspartyl-tRNA(Asn)/glutamyl-tRNA(Gln) amidotransferase subunit C: gatC.
  Glycine => Glycyl-tRNA(Gly). ATP + Glycine + tRNA(Gly) <=> AMP + Diphosphate + Glycyl-tRNA(Gly) (R03654, EC 6.1.1.14). Catalysed by glycyl-tRNA synthetase alpha chain: glyQ (NCTC13079_00591); glycyl-tRNA synthetase beta chain: glyS (NCTC13079_00592).
  L-Histidine => L-Histidyl-tRNA(His). ATP + L-Histidine + tRNA(His) <=> AMP + Diphosphate + L-Histidyl-tRNA(His) (R03655, EC 6.1.1.21). Catalysed by histidyl-tRNA synthetase: hisS (NCTC13079_00904).
  L-Isoleucine => L-Isoleucyl-tRNA(Ile). ATP + L-Isoleucine + tRNA(Ile) <=> AMP + Diphosphate + L-Isoleucyl-tRNA(Ile) (R03656, EC 6.1.1.5). Catalysed by isoleucyl-tRNA synthetase: ileS (NCTC13079_00552).
  L-Leucine => L-Leucyl-tRNA. ATP + L-Leucine + tRNA(Leu) <=> AMP + Diphosphate + L-Leucyl-tRNA (R03657, EC 6.1.1.4). Catalysed by leucyl-tRNA synthetase: leuS (NCTC13079_00923).
  L-Lysine => L-Lysyl-tRNA. ATP + L-Lysine + tRNA(Lys) <=> AMP + Diphosphate + L-Lysyl-tRNA (R03658, EC 6.1.1.6). Catalysed by lysyl-tRNA synthetase, class II: lysS (NCTC13079_01329).
  L-Methionine => L-Methionyl-tRNA. ATP + L-Methionine + tRNA(Met) <=> AMP + Diphosphate + L-Methionyl-tRNA (R03659, EC 6.1.1.10). Catalysed by methionyl-tRNA synthetase: metG (NCTC13079_01078).
  L-Methionyl-tRNA + 10-Formyltetrahydrofolate <=> Tetrahydrofolate + N-Formylmethionyl-tRNA (R03940, EC 2.1.2.9). Catalysed by methionyl-tRNA formyltransferase: fmt (NCTC13079_00769).
  L-Phenylalanine => L-Phenylalanyl-tRNA(Phe). ATP + L-Phenylalanine + tRNA(Phe) <=> AMP + Diphosphate + L-Phenylalanyl-tRNA(Phe) (R03660, EC 6.1.1.20). Catalysed by phenylalanyl-tRNA synthetase alpha chain: pheS (NCTC13079_00995); phenylalanyl-tRNA synthetase beta chain: pheT (NCTC13079_00994).
  L-Proline => L-Prolyl-tRNA(Pro). ATP + L-Proline + tRNA(Pro) <=> AMP + Diphosphate + L-Prolyl-tRNA(Pro) (R03661, EC 6.1.1.15). Catalysed by prolyl-tRNA synthetase: proS_2 (NCTC13079_01405), proS_3 (NCTC13079_01566).
  L-Serine => L-Seryl-tRNA(Ser). ATP + L-Serine + tRNA(Ser) <=> AMP + Diphosphate + L-Seryl-tRNA(Ser) (R03662, EC 6.1.1.11). Catalysed by seryl-tRNA synthetase: serS (NCTC13079_01207).
  L-Threonine => L-Threonyl-tRNA(Thr). ATP + L-Threonine + tRNA(Thr) <=> AMP + Diphosphate + L-Threonyl-tRNA(Thr) (R03663, EC 6.1.1.3). Catalysed by threonyl-tRNA synthetase: thrS (NCTC13079_00902).
  L-Tryptophan => L-Tryptophanyl-tRNA(Trp). ATP + L-Tryptophan + tRNA(Trp) <=> AMP + Diphosphate + L-Tryptophanyl-tRNA(Trp) (R03664, EC 6.1.1.2). Catalysed by tryptophanyl-tRNA synthetase: trpS (NCTC13079_01010).
  L-Valine => L-Valyl-tRNA(Val). ATP + L-Valine + tRNA(Val) <=> AMP + Diphosphate + L-Valyl-tRNA(Val) (R03665, EC 6.1.1.9). Catalysed by valyl-tRNA synthetase: valS (NCTC13079_01008).
  L-Aspartate => L-Aspartyl-tRNA(Asp). tRNA(Asp) + L-Aspartate + ATP <=> L-Aspartyl-tRNA(Asp) + Diphosphate + AMP (R05577, EC 6.1.1.12). Catalysed by aspartyl-tRNA synthetase: aspS (NCTC13079_00846).
  L-Glutamate => L-Glutamyl-tRNA(Glu). tRNA(Glu) + L-Glutamate + ATP <=> L-Glutamyl-tRNA(Glu) + Diphosphate + AMP (R05578, EC 6.1.1.24). Catalysed by nondiscriminating glutamyl-tRNA synthetase: gltX.
  L-Serine => L-Seryl-tRNA(Sec). ATP + L-Serine + tRNA(Sec) <=> AMP + Diphosphate + L-Seryl-tRNA(Sec) (R08218, EC 6.1.1.11). Catalysed by seryl-tRNA synthetase: serS.
  L-Seryl-tRNA(Sec) => L-Selenocysteinyl-tRNA(Sec). L-Seryl-tRNA(Sec) + Selenophosphoric acid <=> L-Selenocysteinyl-tRNA(Sec) + Orthophosphate (R08219, EC 2.9.1.1). Catalysed by L-seryl-tRNA(Ser) seleniumtransferase: selA (NCTC13079_00350).

[Other genes on the map]
  NCTC13079_00445: tRNA-Ala [K14218]
  NCTC13079_01091: tRNA-Ala [K14218]
  NCTC13079_00457: tRNA-Arg [K14219]
  NCTC13079_00974: tRNA-Arg [K14219]
  NCTC13079_00322: tRNA-Arg [K14219]
  NCTC13079_00448: tRNA-Asn [K14220]
  NCTC13079_00983: tRNA-Asn [K14220]
  NCTC13079_00453: tRNA-Asp [K14221]
  NCTC13079_00977: tRNA-Asp [K14221]
  NCTC13079_00996: tRNA-Cys [K14222]
  NCTC13079_00458: tRNA-Gln [K14223]
  NCTC13079_00451: tRNA-Glu [K14224]
  NCTC13079_00979: tRNA-Glu [K14224]
  NCTC13079_00975: tRNA-Gly [K14225]
  NCTC13079_00997: tRNA-Gly [K14225]
  NCTC13079_01507: tRNA-Gly [K14225]
  NCTC13079_00456: tRNA-Gly [K14225]
  NCTC13079_00986: tRNA-Ile [K14227]
  NCTC13079_00449: tRNA-Leu [K14228]
  NCTC13079_00982: tRNA-Leu [K14228]
  NCTC13079_00880: tRNA-Leu [K14228]
  NCTC13079_00622: tRNA-Leu [K14228]
  NCTC13079_00459: tRNA-Lys [K14229]
  NCTC13079_00619: tRNA-Lys [K14229]
  NCTC13079_00450: tRNA-Met [K14230]
  NCTC13079_00462: tRNA-Met [K14230]
  NCTC13079_00980: tRNA-Met [K14230]
  NCTC13079_00981: tRNA-Met [K14230]
  NCTC13079_00463: tRNA-Phe [K14231]
  NCTC13079_00998: tRNA-Phe [K14231]
  NCTC13079_00328: tRNA-Pro [K14232]
  NCTC13079_01300: tRNA-Pro [K14232]
  NCTC13079_00327: tRNA-Pro [K14232]
  NCTC13079_00036: tRNA-Ser [K14233]
  NCTC13079_00460: tRNA-Ser [K14233]
  NCTC13079_00461: tRNA-Ser [K14233]
  NCTC13079_01060: tRNA-Ser [K14233]
  NCTC13079_01357: tRNA-Thr [K14234]
  NCTC13079_00454: tRNA-Thr [K14234]
  NCTC13079_00375: tRNA-Thr [K14234]
  NCTC13079_00464: tRNA-Trp [K14235]
  NCTC13079_00455: tRNA-Tyr [K14236]
  NCTC13079_00976: tRNA-Tyr [K14236]
  NCTC13079_00391: tRNA-Val [K14237]
  NCTC13079_00452: tRNA-Val [K14237]
  NCTC13079_00978: tRNA-Val [K14237]
  NCTC13079_00356: tRNA-Sec [K14238]

Name of this pathway: Aminoacyl-tRNA biosynthesis - Aedoeadaptatus ivorii
KEGG pathway piv00970
Class: Genetic Information Processing > Translation
